Selenocompound metabolism - Aspergillus luchuensis
KEGG pathway aluc00450
Organism: Aspergillus luchuensis (Eukaryotes > Fungi > Ascomycetes > Eurotiomycetes)
Projected from a reference pathway through KEGG orthologs, so not all of it need apply to this organism.
Class: Metabolism > Metabolism of other amino acids

## Reactions
- Selenate => Adenylyl selenate. ATP + Selenate <=> Diphosphate + Adenylyl selenate (R04929, EC 2.7.7.4). Catalysed by sulfate adenylyltransferase: MET3 (AKAW2_80842S).
- Se-Methyl-L-selenocysteine => Methaneselenol. Se-Methyl-L-selenocysteine + H2O <=> Pyruvate + Ammonia + Methaneselenol (R09366, EC 4.4.1.1). Catalysed by cystathionine gamma-lyase: CYS3 (AKAW2_70695S).
- L-Selenocysteine => L-Selenocystathionine. O-Phosphorylhomoserine + L-Selenocysteine <=> L-Selenocystathionine + Orthophosphate (R04944, EC 2.5.1.48). Catalysed by cystathionine gamma-synthase: AKAW2_21044S, AKAW2_80958S.
- L-Selenocystathionine => Selenohomocysteine. L-Selenocystathionine + H2O <=> Selenohomocysteine + Ammonia + Pyruvate (R04941, EC 4.4.1.13). Catalysed by cysteine-S-conjugate beta-lyase: STR3 (AKAW2_40782S).
- Selenohomocysteine => L-Selenomethionine. Selenohomocysteine + 5-Methyltetrahydropteroyltri-L-glutamate <=> L-Selenomethionine + Tetrahydropteroyltri-L-glutamate (R09365, EC 2.1.1.14). Catalysed by 5-methyltetrahydropteroyltriglutamate--homocysteine methyltransferase: MET6 (AKAW2_51205A).
- L-Selenomethionine => Methaneselenol. L-Selenomethionine + H2O <=> Methaneselenol + Ammonia + 2-Oxobutanoate (R04770, EC 4.4.1.1). Catalysed by cystathionine gamma-lyase: CYS3.
- L-Selenomethionine => Selenomethionyl-tRNA(Met). ATP + L-Selenomethionine + tRNA(Met) <=> AMP + Diphosphate + Selenomethionyl-tRNA(Met) (R04773, EC 6.1.1.10). Catalysed by methionyl-tRNA synthetase: MES1 (AKAW2_30930A), MSM1 (AKAW2_51253A).
- L-Selenocysteine => L-Selenocystathionine. O-Succinyl-L-homoserine + L-Selenocysteine <=> L-Selenocystathionine + Succinate (R04946, EC 2.5.1.48). Catalysed by cystathionine gamma-synthase: AKAW2_21044S, AKAW2_80958S.
- Selenite => Hydrogen selenide. Hydrogen selenide + 3 NADP+ + 3 H2O <=> Selenite + 3 NADPH + 5 H+ (R03596, EC 1.8.1.9). Catalysed by thioredoxin reductase (NADPH): TRR1 (AKAW2_20910S).
- Methylselenic acid => Methaneselenol. 2 NADPH + 2 H+ + Methylselenic acid <=> 2 NADP+ + 2 H2O + Methaneselenol (R09372, EC 1.8.1.9). Catalysed by thioredoxin reductase (NADPH): TRR1.

## Compounds on the reference map, across all species
Protein; L-Alanine; Hydrogen selenide; Dimethyl selenide; Selenophosphoric acid; L-Selenomethionine; Selenomethionyl-tRNA(Met); Selenite; Adenylyl selenate; L-Selenocysteine; Se-Methyl-L-selenocysteine; Se-Methylselenomethionine; gamma-Glutamyl-Se-methylselenocysteine; Selenate; Selenohomocysteine; L-Selenocystathionine; Methaneselenol; L-Seryl-tRNA(Sec); L-Selenocysteinyl-tRNA(Sec); O-Phosphoseryl-tRNA(Sec); Selenodiglutathione; Glutathioselenol; Trimethylselenonium; 1-Methylseleno-N-acetyl-D-galactosamine; Methylselenic acid; Methylselenopyruvate; Methylselenocysteine Se-oxide
